L-lysine biosynthesis via DAP pathway in Hydrogenibacillus schlegelii

Class: Amino-acid biosynthesis. Proteins placed by automatic annotation (unreviewed entries).

Sub-pathway: (S)-tetrahydrodipicolinate from L-aspartate
Step 1 of 4: aspartate kinase (EC 2.7.2.4). Genes: SA87_11965 (A0A132N917), SA87_04720 (A0A179IMW2)
  L-aspartate + ATP = 4-phospho-L-aspartate + ADP [RHEA:23776]
Step 2 of 4: aspartate-semialdehyde dehydrogenase (EC 1.2.1.11). Genes: asd (SA87_00315, A0A132NCS7)
  L-aspartate 4-semialdehyde + phosphate + NADP(+) = 4-phospho-L-aspartate + NADPH + H(+) [RHEA:24284]
Step 3 of 4: 4-hydroxy-tetrahydrodipicolinate synthase (EC 4.3.3.7). Genes: dapA (SA87_04685, A0A132N4U5), dapA (SA87_00325, A0A132NDW9)
  L-aspartate 4-semialdehyde + pyruvate = (2S,4S)-4-hydroxy-2,3,4,5-tetrahydrodipicolinate + H2O + H(+) [RHEA:34171]
Step 4 of 4: 4-hydroxy-tetrahydrodipicolinate reductase (EC 1.17.1.8). Genes: dapB (SA87_00715, A0A179IM68)
  (S)-2,3,4,5-tetrahydrodipicolinate + NADP(+) + H2O = (2S,4S)-4-hydroxy-2,3,4,5-tetrahydrodipicolinate + NADPH + H(+) [RHEA:35331]
  (S)-2,3,4,5-tetrahydrodipicolinate + NAD(+) + H2O = (2S,4S)-4-hydroxy-2,3,4,5-tetrahydrodipicolinate + NADH + H(+) [RHEA:35323]

Sub-pathway: DL-2,6-diaminopimelate from (S)-tetrahydrodipicolinate
Step 1 of 1: diaminopimelate dehydrogenase (EC 1.4.1.16). Genes: SA87_04375 (A0A132NA39)
  meso-2,6-diaminopimelate + NADP(+) + H2O = (S)-2-amino-6-oxoheptanedioate + NH4(+) + NADPH + H(+) [RHEA:13561]

Sub-pathway: DL-2,6-diaminopimelate from LL-2,6-diaminopimelate
Step 1 of 1: diaminopimelate epimerase (EC 5.1.1.7). Genes: dapF (SA87_12165, A0A179IS05)
  (2S,6S)-2,6-diaminopimelate = meso-2,6-diaminopimelate [RHEA:15393]

Sub-pathway: L-lysine from DL-2,6-diaminopimelate
Step 1 of 1: diaminopimelate decarboxylase (EC 4.1.1.20). Genes: lysA (SA87_04730, A0A132N6K6)
  meso-2,6-diaminopimelate + H(+) = L-lysine + CO2 [RHEA:15101]
